A KEGG organism pathway
Organism: Flavivirga abyssicola (Prokaryotes > Bacteria > Bacteroidota > Flavivirga)
Derived from the reference map by orthology, which does not show that the pathway is active here.

## Genes
- Q4Q34_02150: TMEM175 family protein [K24915]
- Q4Q34_07315: glycoside hydrolase family 30 protein [K01201; EC 3.2.1.45]
- Q4Q34_01840: glycoside hydrolase family 2 TIM barrel-domain containing protein [K01195; EC 3.2.1.31]
- Q4Q34_01895: alpha-L-fucosidase [K01206; EC 3.2.1.51]
- Q4Q34_01920: alpha-L-fucosidase [K01206; EC 3.2.1.51]
- Q4Q34_10575: alpha-L-fucosidase [K01206; EC 3.2.1.51]
- Q4Q34_10585: alpha-L-fucosidase [K01206; EC 3.2.1.51]
- Q4Q34_12075: alpha-L-fucosidase [K01206; EC 3.2.1.51]
- Q4Q34_12175: alpha-L-fucosidase [K01206; EC 3.2.1.51]
- Q4Q34_12205: alpha-L-fucosidase [K01206; EC 3.2.1.51]
- Q4Q34_04565: glycoside hydrolase family 2 protein [K01192; EC 3.2.1.25]

Name of this pathway: Lysosome - Flavivirga abyssicola
KEGG pathway fay04142
Class: Cellular Processes > Transport and catabolism

Lysosomes are membrane-delimited organelles in animal cells serving as the cell's main digestive compartment to which all sorts of macromolecules are delivered for degradation. They contain more than 40 hydrolases in an acidic environment (pH of about 5). After synthesis in the ER, lysosomal enzymes are decorated with mannose-6-phosphate residues, which are recognized by mannose-6-phosphate receptors in the trans-Golgi network. They are packaged into clathrin-coated vesicles and are transported to late endosomes. Substances for digestion are acquired by the lysosomes via a series of processes including endocytosis, phagocytosis, and autophagy.
